Organism: Cucumis sativus L.
Source: MapMan bin assignment (PLAZA 5.0)

Component COG1 (1):
CsaV3_2G009280

Component COG2 (1):
CsaV3_6G002430

Component COG3 (1):
CsaV3_5G037140

Component COG4 (1):
CsaV3_6G008330

Component COG5 (1):
CsaV3_6G013780

Component COG6 (1):
CsaV3_4G027950

Component COG7 (1):
CsaV3_3G016130

Component COG8 (1):
CsaV3_4G035800

MapMan bin: Vesicle trafficking > Golgi-ER retrograde trafficking > vesicle tethering > COG tethering complex
Identifier: 22.2.3.1
Parent bin: Vesicle trafficking > Golgi-ER retrograde trafficking > vesicle tethering
Child terms with annotated genes: Vesicle trafficking > Golgi-ER retrograde trafficking > vesicle tethering > COG tethering complex > component COG1 (1); Vesicle trafficking > Golgi-ER retrograde trafficking > vesicle tethering > COG tethering complex > component COG2 (1); Vesicle trafficking > Golgi-ER retrograde trafficking > vesicle tethering > COG tethering complex > component COG3 (1); Vesicle trafficking > Golgi-ER retrograde trafficking > vesicle tethering > COG tethering complex > component COG4 (1); Vesicle trafficking > Golgi-ER retrograde trafficking > vesicle tethering > COG tethering complex > component COG5 (1); Vesicle trafficking > Golgi-ER retrograde trafficking > vesicle tethering > COG tethering complex > component COG6 (1); Vesicle trafficking > Golgi-ER retrograde trafficking > vesicle tethering > COG tethering complex > component COG7 (1); Vesicle trafficking > Golgi-ER retrograde trafficking > vesicle tethering > COG tethering complex > component COG8 (1)
